Organism: Orlajensenia leifsoniae. Proteins placed by automatic annotation (unreviewed entries).

Member: phosphoenolpyruvate carboxykinase (GTP) (EC 4.1.1.32). Genes: pckG (E4M00_16620, A0A4Y9QQZ1)
  oxaloacetate + GTP = phosphoenolpyruvate + GDP + CO2 [RHEA:10388]
Member: fructose-bisphosphatase (EC 3.1.3.11). Genes: E4M00_17390 (A0A4Y9QR02), glpX (E4M00_17395, A0A4Y9QSH0)
  beta-D-fructose 1,6-bisphosphate + H2O = beta-D-fructose 6-phosphate + phosphate [RHEA:11064]
Member: triose-phosphate isomerase (EC 5.3.1.1). Genes: tpiA (E4M00_05830, A0A4Y9R305)
  D-glyceraldehyde 3-phosphate = dihydroxyacetone phosphate [RHEA:18585]

Pathway: gluconeogenesis (carbohydrate biosynthesis) in Orlajensenia leifsoniae.
